RNA processing > RNA surveillance > exosome complex > EXO9 core complex > component RRP4
Oryza sativa Kitaake, MapMan bin assignment (PLAZA 5.0)

Identifier: 16.4.1.1.7
Parent bin: RNA processing > RNA surveillance > exosome complex > EXO9 core complex

Genes assigned to this bin (1):
- OsKitaake04g198800
